Galactose metabolism in Actinobacillus ureae ATCC 25976

Class: Carbohydrate metabolism. Proteins placed by automatic annotation (unreviewed entries).

Member: UDP-glucose 4-epimerase (EC 5.1.3.2). Genes: galE (HMPREF0027_2037, E8KJM0)
  UDP-alpha-D-glucose = UDP-alpha-D-galactose [RHEA:22168]
